Organism: Illadopsis cleaveri. Proteins placed by automatic annotation (unreviewed entries).

Member: phosphoenolpyruvate carboxykinase (GTP) (EC 4.1.1.32). Genes: Pck1 (ILLCLE_R01264, A0A7L1C8X9)
  oxaloacetate + GTP = phosphoenolpyruvate + GDP + CO2 [RHEA:10388]
  L-seryl-[protein] + GTP = O-phospho-L-seryl-[protein] + GDP + H(+) [RHEA:64020]
Member: fructose-bisphosphatase (EC 3.1.3.11). Genes: Fbp1 (ILLCLE_R05402, A0A7L1C167), Fbp2 (ILLCLE_R05403, A0A7L1CEI5)
  beta-D-fructose 1,6-bisphosphate + H2O = beta-D-fructose 6-phosphate + phosphate [RHEA:11064]
Member: glucose-6-phosphatase (EC 3.1.3.9). Genes: G6pc2 (ILLCLE_R05556, A0A7L1BRN2), G6pc (ILLCLE_R06846, A0A7L1BUB6)
  D-glucose 6-phosphate + H2O = D-glucose + phosphate [RHEA:16689]
Member: triose-phosphate isomerase (EC 5.3.1.1); methylglyoxal synthase (EC 4.2.3.3). Genes: Tpi1 (ILLCLE_R00096, A0A7L1C8D4)
  D-glyceraldehyde 3-phosphate = dihydroxyacetone phosphate [RHEA:18585]
  dihydroxyacetone phosphate = methylglyoxal + phosphate [RHEA:17937]

Pathway: gluconeogenesis (carbohydrate biosynthesis) in Illadopsis cleaveri.
